Regulon: Manes.05G056100 targets
Species: Manihot esculenta
Database: PlantRegMap
Method: promoter motif matches that lie in conserved elements or pass the FunTFBS conservation filter

Targets with a functional binding site (FunTFBS) (8):
Manes.02G164300, Manes.07G106300, Manes.03G198100, Manes.S068900, Manes.01G046600, Manes.16G007600, Manes.01G195100, Manes.12G141600

Targets with a motif in a conserved element (58):
Manes.01G089800, Manes.01G151200, Manes.01G169100, Manes.01G235400, Manes.01G252800, Manes.01G263400, Manes.01G272100, Manes.02G016600, Manes.02G024500, Manes.02G069500, Manes.03G079200, Manes.03G088200, Manes.03G114500, Manes.03G126900, Manes.03G129500, Manes.04G076400, Manes.05G064300, Manes.05G136400, Manes.05G146400, Manes.05G180900, Manes.05G205700, Manes.06G130100, Manes.07G106700, Manes.08G031700, Manes.08G035300,
Manes.08G054900, Manes.09G043600, Manes.09G113000, Manes.09G176600, Manes.10G039000, Manes.10G070200, Manes.10G130000, Manes.10G140300, Manes.11G062900, Manes.12G006900, Manes.12G039200, Manes.12G045100, Manes.12G071800, Manes.12G106900, Manes.12G110900, Manes.13G106800, Manes.13G116000, Manes.13G137300, Manes.13G141400, Manes.13G143500, Manes.14G021100, Manes.14G040800, Manes.14G098000, Manes.14G129000, Manes.15G047500,
Manes.15G136100, Manes.15G169600, Manes.15G172600, Manes.16G032700, Manes.16G039600, Manes.17G013600, Manes.17G058100, Manes.18G055900
